Ubiquinone and other terpenoid-quinone biosynthesis - Frondihabitans sucicola
KEGG pathway fsb00130
Organism: Frondihabitans sucicola (Prokaryotes > Bacteria > Actinomycetota > Frondihabitans)
Genes are placed on KEGG's reference pathway by orthology. The organism may not use every step.
Class: Metabolism > Metabolism of cofactors and vitamins

Ubiquinone (UQ), also called coenzyme Q, and plastoquinone (PQ) are electron carriers in oxidative phosphorylation and photosynthesis, respectively. The quinoid nucleus of ubiquinone is derived from the shikimate pathway; 4-hydroxybenzoate is directly formed from chorismate in bacteria, while it can be formed from either chorismate or tyrosine in yeast. The following biosynthesis of terpenoid moiety involves reactions of prenylation, decarboxylation, and three hydroxylations alternating with three methylations. The order of these reactions are somewhat different between bacteria and yeast. Phylloquinone (vitamin K1), menaquinone (vitamin K2), and tocopherol (vitamin E) are fat-soluble vitamins. Phylloquinone is a compound present in all photosynthetic plants serving as a cofactor for photosystem I-mediated electron transport. Menaquinone is an obligatory component of the electron-transfer pathway in bacteria.

## Menaquinone biosynthesis, chorismate (+ polyprenyl-PP) => menaquinol (module M00116, partly present)
Step 1: Chorismate <=> Isochorismate (R01717, EC 5.4.4.2). Catalysed by menaquinone-specific isochorismate synthase: GCM10025867_40070.
Step 2: Isochorismate => 2-Succinyl-5-enolpyruvyl-6-hydroxy-3-cyclohexene-1-carboxylate. Isochorismate + 2-Oxoglutarate <=> 2-Succinyl-5-enolpyruvyl-6-hydroxy-3-cyclohexene-1-carboxylate + CO2 (R08165, EC 2.2.1.9). Catalysed by 2-succinyl-5-enolpyruvyl-6-hydroxy-3-cyclohexene-1-carboxylate synthase: GCM10025867_40100.
Step 3: 2-Succinyl-5-enolpyruvyl-6-hydroxy-3-cyclohexene-1-carboxylate => (1R,6R)-6-Hydroxy-2-succinylcyclohexa-2,4-diene-1-carboxylate. Reaction R08166. No gene is listed for this step.
Step 4: (1R,6R)-6-Hydroxy-2-succinylcyclohexa-2,4-diene-1-carboxylate => 2-Succinylbenzoate. 2-Succinylbenzoate + H2O <=> (1R,6R)-6-Hydroxy-2-succinylcyclohexa-2,4-diene-1-carboxylate (R04031, EC 4.2.1.113). Catalysed by o-succinylbenzoate synthase: menC (GCM10025867_40170).
Step 5: 2-Succinylbenzoate => 2-Succinylbenzoyl-CoA. ATP + 2-Succinylbenzoate + CoA <=> AMP + Diphosphate + 2-Succinylbenzoyl-CoA (R04030, EC 6.2.1.26). Catalysed by o-succinylbenzoate---CoA ligase: menE (GCM10025867_40150).
Step 6: 2-Succinylbenzoyl-CoA <=> 1,4-Dihydroxy-2-naphthoyl-CoA. 2-Succinylbenzoyl-CoA <=> 1,4-Dihydroxy-2-naphthoyl-CoA + H2O (R07263, EC 4.1.3.36). Catalysed by naphthoate synthase: menB (GCM10025867_40160).
Step 7: 1,4-Dihydroxy-2-naphthoyl-CoA => 1,4-Dihydroxy-2-naphthoate. Reaction R07262. No gene is listed for this step.
Step 8: 1,4-Dihydroxy-2-naphthoate + all-trans-Polyprenyl diphosphate => Demethylmenaquinol. all-trans-Polyprenyl diphosphate + 1,4-Dihydroxy-2-naphthoate <=> Demethylmenaquinol + Diphosphate + CO2 (R10757, EC 2.5.1.74). Catalysed by 1,4-dihydroxy-2-naphthoate polyprenyltransferase: menA (GCM10025867_40140).
Step 9: Demethylmenaquinol => Menaquinol. Demethylmenaquinol + S-Adenosyl-L-methionine <=> Menaquinol + S-Adenosyl-L-homocysteine (R09736, EC 2.1.1.163). Catalysed by demethylmenaquinone methyltransferase / 2-methoxy-6-polyprenyl-1,4-benzoquinol methylase: GCM10025867_40050.

## Further reactions
* 2-Methoxy-6-all-trans-polyprenyl-1,4-benzoquinol => 5-Methoxy-2-methyl-3-(all-trans-polyprenyl)benzene-1,4-diol. S-Adenosyl-L-methionine + 2-Methoxy-6-all-trans-polyprenyl-1,4-benzoquinol <=> S-Adenosyl-L-homocysteine + 5-Methoxy-2-methyl-3-(all-trans-polyprenyl)benzene-1,4-diol (R09737, EC 2.1.1.201). Catalysed by demethylmenaquinone methyltransferase / 2-methoxy-6-polyprenyl-1,4-benzoquinol methylase: GCM10025867_40050.
* Phylloquinone => Phylloquinol. Phylloquinone + NADH + H+ <=> Phylloquinol + NAD+ (R03816, EC 1.6.5.2). Catalysed by NAD(P)H dehydrogenase (quinone): GCM10025867_10010, GCM10025867_23000.
* Menaquinone => Menaquinol. Menaquinone + H+ + NADH <=> Menaquinol + NAD+ (R02964, EC 1.6.5.2). Catalysed by NAD(P)H dehydrogenase (quinone): GCM10025867_10010, GCM10025867_23000.
* 2-Polyprenyl-6-methoxy-1,4-benzoquinone + S-Adenosyl-L-methionine <=> 2-Polyprenyl-3-methyl-6-methoxy-1,4-benzoquinone + S-Adenosyl-L-homocysteine (R08774). Catalysed by demethylmenaquinone methyltransferase / 2-methoxy-6-polyprenyl-1,4-benzoquinol methylase: GCM10025867_40050.
